L1CAM
Organism: Ovis aries

Receptors in cell-cell communication lists:
ALCAM: listed by ConnectomeDB2025; inferred from the human pair; PMID 22983139
CNTN1: listed by ConnectomeDB2025; inferred from the human pair; PMID 7595520
EGFR: listed by ConnectomeDB2025; inferred from the human pair; PMID 22815787
ERBB2: listed by ConnectomeDB2025; inferred from the human pair; PMID 22815787
ERBB3: listed by ConnectomeDB2025; inferred from the human pair; PMID 22815787
FGFR1: listed by ConnectomeDB2025; inferred from the human pair; PMID 18222703
ITGA2B: listed by ConnectomeDB2025; inferred from the human pair; PMID 9396761
ITGA5: listed by ConnectomeDB2025; inferred from the human pair; PMID 10871287, 8557754, 9396761
ITGA9: listed by ConnectomeDB2025; inferred from the human pair; PMID 10871287
ITGAV: listed by ConnectomeDB2025; inferred from the human pair; PMID 10871287, 9396761
ITGB1 (Integrin beta-1): listed by ConnectomeDB2025; inferred from the human pair; PMID 8557754, 9396761
ITGB3: listed by ConnectomeDB2025; inferred from the human pair; PMID 9396761
L1CAM: listed by ConnectomeDB2025; inferred from the human pair; PMID 22983139
NRP1: listed by ConnectomeDB2025; inferred from the human pair; PMID 12456642